Lysosome - Humibacter ginsenosidimutans
KEGG pathway huw04142
Organism: Humibacter ginsenosidimutans (Prokaryotes > Bacteria > Actinomycetota > Humibacter)
Genes are placed on KEGG's reference pathway by orthology. The organism may not use every step.
Only part of this genome's gene assignments is listed here.
Class: Cellular Processes > Transport and catabolism

## Genes
FPZ11_10250: arylsulfatase [K01134; EC 3.1.6.8]
FPZ11_10360: glycoside hydrolase family 2 protein [K01192; EC 3.2.1.25]
FPZ11_10240: alpha-L-fucosidase [K01206; EC 3.2.1.51]
FPZ11_11755: alpha-L-fucosidase [K01206; EC 3.2.1.51]
FPZ11_08780: beta-N-acetylhexosaminidase [K12373; EC 3.2.1.52]
FPZ11_11610: family 20 glycosylhydrolase [K12373; EC 3.2.1.52]
FPZ11_15510: family 20 glycosylhydrolase [K12373; EC 3.2.1.52]
FPZ11_16865: beta-N-acetylhexosaminidase [K12373; EC 3.2.1.52]
FPZ11_00255: formylglycine-generating enzyme family protein [K13444; EC 1.8.3.7]
